EMBL GEMs Blastopirellula marina DSM 3645: NAD Metabolism
Organism: Blastopirellula marina DSM 3645
4 reactions and 2 genes.
The model file names no subsystems; reactions are grouped by the subsystem or pathway that their identifiers have in BiGG, VMH, KEGG or MetaCyc, so a group may be only a fragment of its pathway.

- H2O + NMN => Phosphate + N Ribosylnicotinamide C11H15N2O5 in the cytosol. Nicotinamide ribonucleotide phosphohydrolase (EC 3.1.3.5), encoded by WP_002650508.1.
- Phosphate + N Ribosylnicotinamide C11H15N2O5 <=> H+ + Nicotinamide + Alpha-D-Ribose 1-phosphate in the cytosol. Purine nucleoside phosphorylase (EC 2.4.2.1), encoded by WP_002651042.1.
- H+ + Nicotinate + Alpha-D-Ribose 1-phosphate => Phosphate + Nicotinate D-ribonucleoside in the cytosol. Nucleotide phosphatase (EC 2.4.2.1), encoded by WP_002651042.1.
- ATP + Nicotinate D-ribonucleoside => ADP + H+ + Nicotinate D-ribonucleotide in the cytosol. Nicotinate D-ribonucleotide synthase (ATP) (EC 2.7.1.173), encoded by WP_002650508.1.